A KEGG organism pathway
Organism: Azospirillum thiophilum (Prokaryotes > Bacteria > Alphaproteobacteria > Azospirillum)
Derived from the reference map by orthology, which does not show that the pathway is active here.

Genes
* AL072_04845: endonuclease III [K10773; EC 3.2.2.-, 4.2.99.18]
* AL072_29795: DNA lyase [K10773; EC 3.2.2.-, 4.2.99.18]
* AL072_15475: adenine glycosylase [K03575; EC 3.2.2.31]
* AL072_03900: 5-hydroxymethyluracil DNA glycosylase [K10563; EC 3.2.2.23, 4.2.99.18]
* AL072_01195: DNA glycosylase [K01247; EC 3.2.2.21]
* AL072_08280: DNA-3-methyladenine glycosylase [K01246; EC 3.2.2.20]
* AL072_28570: DNA glycosylase [K03649; EC 3.2.2.28]
* AL072_28760: uracil-DNA glycosylase [K21929; EC 3.2.2.27]
* AL072_32485: DNA polymerase [K21929; EC 3.2.2.27]
* AL072_03175: exodeoxyribonuclease III [K01142; EC 3.1.11.2]
* AL072_22525: exodeoxyribonuclease III [K01142; EC 3.1.11.2]
* AL072_15610: DNA polymerase [K02335; EC 2.7.7.7]
* AL072_00090: single-stranded DNA exonuclease [K07462; EC 3.1.-.-]
* AL072_08470: aromatic ring-opening dioxygenase LigA [K01972; EC 6.5.1.2]

The pathway described above: Base excision repair - Azospirillum thiophilum
KEGG pathway ati03410
Class: Genetic Information Processing > Replication and repair
